Organism: Populus trichocarpa
Source: PlantGSEA

Genes (2):
- Potri.008G093800
- Potri.015G049000

Gene list: KEGG_SYNAPTOSOMAL-ASSOCIATED_PROTEIN,_29KDA
synaptosomal-associated protein, 29kDa
